Selenocysteinyl-tRNA(Sec) biosynthesis in Colletotrichum plurivorum

Class: Aminoacyl-tRNA biosynthesis. Proteins placed by automatic annotation (unreviewed entries).

Other members. Genes: CPLU01_06611 (A0A8H6KIH3), CPLU01_05252 (A0A8H6NHM2)
